Selenocysteinyl-tRNA(Sec) biosynthesis in Micromonospora echinospora

Class: Aminoacyl-tRNA biosynthesis. Proteins placed by automatic annotation (unreviewed entries).

Sub-pathway: selenocysteinyl-tRNA(Sec) from L-seryl-tRNA(Sec) (bacterial route)
Step 1 of 1: L-seryl-tRNA(Sec) selenium transferase (EC 2.9.1.1). Genes: selA (GA0070618_5155, A0A1C4ZEY6)
  L-seryl-tRNA(Sec) + selenophosphate + H(+) = L-selenocysteinyl-tRNA(Sec) + phosphate [RHEA:22728]
